Organism: Acidithiobacillus marinus. Proteins placed by automatic annotation (unreviewed entries).

Sub-pathway: UDP from UMP (UMPK route)
Step 1 of 1: UMP kinase (EC 2.7.4.22). Genes: pyrH (B1757_11000, A0A2I1DK27)
  UMP + ATP = UDP + ADP [RHEA:24400]

Sub-pathway: CTP from UDP
Step 2 of 2: CTP synthase (glutamine hydrolyzing) (EC 6.3.4.2). Genes: pyrG (B1757_04380, A0A2I1DNJ8)
  UTP + L-glutamine + ATP + H2O = CTP + L-glutamate + ADP + phosphate + 2 H(+) [RHEA:26426]
  UTP + NH4(+) + ATP = CTP + ADP + phosphate + 2 H(+) [RHEA:16597]
  L-glutamine + H2O = L-glutamate + NH4(+) [RHEA:15889]

Pathway: CTP biosynthesis via de novo pathway (pyrimidine metabolism) in Acidithiobacillus marinus.
